EMBL GEMs Dechloromonas aromatica RCB: Lipids
Organism: Dechloromonas aromatica RCB
6 reactions and 3 genes.
The model file names no subsystems; reactions are grouped by the subsystem or pathway that their identifiers have in BiGG, VMH, KEGG or MetaCyc, so a group may be only a fragment of its pathway.

1. Acetyl CoA C acyltransferase  decanoyl CoA, EC 2.3.1.16
   Acetyl-CoA + Decanoyl CoA <=> 3-Oxododecanoyl-CoA + Coenzyme A  (cytosol)
   Genes: WP_011287308.1

2. Acetyl CoA C acyltransferase  dodecanoyl CoA
   Acetyl-CoA + Dodecanoyl CoA n C120CoA <=> 3-Oxotetradecanoyl-CoA + Coenzyme A  (cytosol)
   Genes: WP_011287308.1

3. Acyl CoA dehydrogenase  2 methylbutnoyl CoA, EC 1.3.99.2
   O2 + 2 2-Methylbutanoyl-CoA => 2 H2O + 2 Trans-2-Methylbut-2-enoyl-CoA  (cytosol)

4. Acyl CoA dehydrogenase  decanoyl CoA, EC 1.1.1, 1.3.99.3
   Nicotinamide adenine dinucleotide + Decanoyl CoA <=> Trans-Dec-2-enoyl-CoA + H+ + Nicotinamide adenine dinucleotide - reduced  (cytosol)
   Genes: WP_011288088.1

5. Acyl CoA dehydrogenase  dodecanoyl CoA
   Nicotinamide adenine dinucleotide + Dodecanoyl CoA n C120CoA <=> H+ + Nicotinamide adenine dinucleotide - reduced + Trans Dodec 2 enoyl CoA  (cytosol)
   Genes: WP_011288088.1

6. 3 hydroxyacyl CoA dehydrogenase
   Nicotinamide adenine dinucleotide + 3-Hydroxy-2-methylpropanoate => H+ + Nicotinamide adenine dinucleotide - reduced + S Methylmalonate semialdehyde  (cytosol)
   Genes: WP_011287307.1

Genes: WP_011287308.1, WP_011288088.1, WP_011287307.1